One subsystem of EMBL GEMs Actinomadura meyerae DSM 44715, a genome-scale metabolic model of Actinomadura meyerae DSM 44715: 20 reactions and 35 genes.
The model file names no subsystems; reactions are grouped by the subsystem or pathway that their identifiers have in BiGG, VMH, KEGG or MetaCyc, so a group may be only a fragment of its pathway.

reaction | equation | compartment | EC | gene rule | PMID
Alcohol dehydrogenase (ethanol, NADP) | Ethanol + Nicotinamide adenine dinucleotide phosphate ⇌ Acetaldehyde + H+ + Nicotinamide adenine dinucleotide phosphate - reduced | cytosol | 1.1.1.1, 1.1.1.184, 1.1.1.2 | WP_089326044.1 or WP_089329192.1 | -
Enolase | D-Glycerate 2-phosphate ⇌ H2O + Phosphoenolpyruvate | cytosol | 4.2.1.11 | WP_089327006.1 | -
Pyruvate kinase | ADP + H+ + Phosphoenolpyruvate → ATP + Pyruvate | cytosol | 2.7.1.40 | WP_089324302.1 or WP_089327558.1 | -
Pyruvate dehydrogenase | Coenzyme A + Nicotinamide adenine dinucleotide + Pyruvate → Acetyl-CoA + CO2 + Nicotinamide adenine dinucleotide - reduced | cytosol | 2.3.1.12 | WP_089323997.1 and WP_089329624.1 and WP_089330392.1 | -
Phosphoenolpyruvate synthase | ATP + H2O + Pyruvate → AMP + 2 H+ + Phosphoenolpyruvate + Phosphate | cytosol | 2.7.9.2 | WP_089329186.1 or WP_089330808.1 | -
Glucose 6 phosphate isomerase | Beta D glucose 6 phosphate ⇌ D-Fructose 6-phosphate | cytosol | 5.3.1.9 | - | -
Phosphofructokinase | ATP + D-Fructose 6-phosphate → ADP + D-Fructose 1,6-bisphosphate + H+ | cytosol | 2.7.1.11 | WP_089328053.1 or (WP_089324049.1 and WP_089328053.1) | -
Fructose-bisphosphate aldolase | D-Fructose 1,6-bisphosphate ⇌ Dihydroxyacetone phosphate + Glyceraldehyde 3-phosphate | cytosol | 4.1.2.13 | WP_089328323.1 or WP_089328720.1 | -
Triose-phosphate isomerase | Dihydroxyacetone phosphate ⇌ Glyceraldehyde 3-phosphate | cytosol | 5.3.1.1 | WP_089325826.1 or WP_089325827.1 | -
Glyceraldehyde-3-phosphate dehydrogenase | Glyceraldehyde 3-phosphate + Nicotinamide adenine dinucleotide + Phosphate ⇌ 3-Phospho-D-glyceroyl phosphate + H+ + Nicotinamide adenine dinucleotide - reduced | cytosol | 1.2.1.59 | WP_089325825.1 | -
Phosphoglycerate kinase | 3-Phospho-D-glycerate + ATP ⇌ 3-Phospho-D-glyceroyl phosphate + ADP | cytosol | 2.7.2.3 | WP_089325826.1 | -
Fructose-bisphosphatase | D-Fructose 1,6-bisphosphate + H2O → D-Fructose 6-phosphate + Phosphate | cytosol | 3.1.3.11 | WP_089325537.1 or WP_089326341.1 | -
Glucose-6-phosphate isomerase | D-Glucose 6-phosphate ⇌ D-Fructose 6-phosphate | cytosol | 5.3.1.9 | WP_089326846.1 | -
Glycine-cleavage complex | Nicotinamide adenine dinucleotide + Dihydrolipolprotein → H+ + Nicotinamide adenine dinucleotide - reduced + Lipoylprotein | cytosol | 1.8.1.4 | WP_089324322.1 and WP_089328537.1 | -
Hexokinase (D-glucose:ATP) | ATP + D-Glucose → ADP + D-Glucose 6-phosphate + H+ | cytosol | 2.7.1.2 | WP_089324045.1 or WP_089325612.1 or WP_089325725.1 or WP_089328202.1 or WP_089328450.1 | -
PEPCK re | GTP + Oxaloacetate → CO2 + GDP + Phosphoenolpyruvate | cytosol | 4.1.1.32 | WP_089329167.1 | -
Phosphoglycerate mutase | D-Glycerate 2-phosphate ⇌ 3-Phospho-D-glycerate | cytosol | 5.4.2.12 | WP_089325507.1 or WP_089328587.1 or WP_089329220.1 or WP_089330437.1 | -
1,4-alpha-glucan branching enzyme (glycogen -> bglycogen) | Glycogen → Branching glycogen | cytosol | 2.4.1.18 | WP_089328194.1 | -
Glycogen debranching enzyme (bglycogen -> glycogen) | Branching glycogen → Glycogen | cytosol | 2.4.1.18 | WP_089329559.1 | -
Glycogen phosphorylase | Glycogen + Phosphate → D-Glucose 1-phosphate | cytosol | - | WP_089324880.1 or WP_089328194.1 | -

Subsystem: Glycolysis / Gluconeogenesis